A KEGG organism pathway
Organism: Kwoniella europaea (Eukaryotes > Fungi > Basidiomycetes > Tremellomycetes)
Derived from the reference map by orthology, which does not show that the pathway is active here.

## Genes
- V865_005611 (91104412): (RefSeq) uncharacterized protein [K18723]
- V865_002002 (91100806): (RefSeq) uncharacterized protein [K18655; EC 5.6.2.7]
- V865_005195 (91103996): (RefSeq) uncharacterized protein [K14298]
- V865_008518 (91107319): (RefSeq) uncharacterized protein [K14297]
- V865_002937 (91101741): (RefSeq) uncharacterized protein [K14319]
- V865_001717 (91100521): (RefSeq) uncharacterized protein [K10577]
- V865_002825 (91101629): (RefSeq) uncharacterized protein [K14303]
- V865_008114 (91106915): (RefSeq) uncharacterized protein [K14304]
- V865_002059 (91100863): (RefSeq) protein transporter SEC13 [K14004]
- V865_001676 (91100480): (RefSeq) uncharacterized protein [K14301]
- V865_007294 (91106095): (RefSeq) uncharacterized protein [K14300]
- V865_008568 (91107369): (RefSeq) uncharacterized protein [K14299]
- V865_002935 (91101739): (RefSeq) uncharacterized protein [K14306]
- V865_004346 (91103147): (RefSeq) uncharacterized protein [K14307]
- V865_005732 (91104533): (RefSeq) uncharacterized protein [K14308]
- V865_004088 (91102890): (RefSeq) uncharacterized protein [K14310]
- V865_004993 (91103794): (RefSeq) uncharacterized protein [K14311]
- V865_006021 (91104822): (RefSeq) uncharacterized protein [K14312]
- V865_007357 (91106158): (RefSeq) uncharacterized protein [K14309]
- V865_002804 (91101608): (RefSeq) uncharacterized protein [K14315]
- V865_003692 (91102495): (RefSeq) uncharacterized protein [K18725]
- V865_007501 (91106302): (RefSeq) uncharacterized protein [K20724]
- V865_005428 (91104229): (RefSeq) uncharacterized protein [K18721]
- V865_007256 (91106057): (RefSeq) uncharacterized protein [K15042]
- V865_006007 (91104808): (RefSeq) uncharacterized protein [K14293]
- V865_002156 (91100960): (RefSeq) uncharacterized protein [K18752]
- V865_003202 (91102006): (RefSeq) uncharacterized protein [K15436]
- V865_004921 (91103722): (RefSeq) uncharacterized protein [K20221]
- V865_000637 (91099441): (RefSeq) uncharacterized protein [K20222]
- V865_002482 (91101286): (RefSeq) uncharacterized protein [K20224]
- V865_006843 (91105644): (RefSeq) uncharacterized protein [K25201]
- V865_004336 (91103137): (RefSeq) uncharacterized protein [K25202]
- V865_000236 (91099040): (RefSeq) uncharacterized protein [K14290]
- V865_007621 (91106422): (RefSeq) uncharacterized protein [K18423]
- V865_002662 (91101466): (RefSeq) uncharacterized protein [K14288]
- V865_002674 (91101478): (RefSeq) GTP-binding nuclear protein GSP1/Ran [K07936]
- V865_007772 (91106573): (RefSeq) translation elongation factor EF-1 alpha [K03231]
- V865_008536 (91107337): (RefSeq) uncharacterized protein [K12882]
- V865_001177 (91099981): (RefSeq) uncharacterized protein [K12883]
- V865_007217 (91106018): (RefSeq) uncharacterized protein [K07562]
- V865_003624 (91102427): (RefSeq) uncharacterized protein [K12876]
- V865_006000 (91104801): (RefSeq) uncharacterized protein [K12877]
- V865_003783 (91102586): (RefSeq) uncharacterized protein [K13025; EC 5.6.2.7]
- V865_005720 (91104521): (RefSeq) uncharacterized protein [K14324]
- V865_003535 (91102338): (RefSeq) uncharacterized protein [K14325]
- V865_000367 (91099171): (RefSeq) uncharacterized protein [K12881]
- V865_000368 (91099172): (RefSeq) uncharacterized protein [K12881]
- V865_001995 (91100799): (RefSeq) uncharacterized protein [K12881]
- V865_005357 (91104158): (RefSeq) uncharacterized protein [K14326; EC 5.6.2.5, 5.6.2.3]
- V865_005090 (91103891): (RefSeq) uncharacterized protein [K14327]
- V865_002639 (91101443): (RefSeq) uncharacterized protein [K14328]
- V865_001600 (91100404): (RefSeq) uncharacterized protein [K14284]
- V865_003498 (91102301): (RefSeq) uncharacterized protein [K14285]
- V865_006501 (91105302): (RefSeq) ATP-dependent RNA helicase SUB2 [K12812; EC 5.6.2.7]
- V865_008599 (91107400): (RefSeq) uncharacterized protein [K13171]
- V865_002406 (91101210): (RefSeq) uncharacterized protein [K12878]
- V865_008028 (91106829): (RefSeq) uncharacterized protein [K12879]
- V865_008029 (91106830): (RefSeq) uncharacterized protein [K12879]
- V865_001781 (91100585): (RefSeq) uncharacterized protein [K13174]
- V865_000901 (91099705)
- V865_003230 (91102034)

The pathway described above: Nucleocytoplasmic transport - Kwoniella europaea
KEGG pathway ker03013
Class: Genetic Information Processing > Translation
